# Plant reproduction > flowering > flowering modulation > regulatory protein (FTIP)

Organism: Oryza sativa Japonica Group
Source: MapMan bin assignment (MapMan store resource 541)

Genes assigned to this bin (1):
- LOC4341529 (FT-interacting protein 1)

Identifier: 28.1.3.2
Parent bin: Plant reproduction > flowering > flowering modulation
